L-valine biosynthesis in Flavimobilis soli

Class: Amino-acid biosynthesis. Proteins placed by automatic annotation (unreviewed entries).

Sub-pathway: L-valine from pyruvate
Step 1 of 4: acetolactate synthase (EC 2.2.1.6). Genes: ATL41_2513 (A0A2A9EGT8), ATL41_2514 (A0A2A9EHL7)
  2 pyruvate + H(+) = (2S)-2-acetolactate + CO2 [RHEA:25249]
Step 2 of 4: ketol-acid reductoisomerase (NADP(+)) (EC 1.1.1.86); ketol-acid reductoisomerase [NAD(P)(+)] (EC 1.1.1.383). Genes: ilvC (ATL41_2515, A0A2A9EFZ1)
  (2R)-2,3-dihydroxy-3-methylbutanoate + NADP(+) = (2S)-2-acetolactate + NADPH + H(+) [RHEA:22068]
  (2R,3R)-2,3-dihydroxy-3-methylpentanoate + NADP(+) = (S)-2-ethyl-2-hydroxy-3-oxobutanoate + NADPH + H(+) [RHEA:13493]
Step 3 of 4: dihydroxy-acid dehydratase (EC 4.2.1.9). Genes: ilvD (ATL41_2511, A0A2A9EHK2)
  (2R)-2,3-dihydroxy-3-methylbutanoate = 3-methyl-2-oxobutanoate + H2O [RHEA:24809]
  (2R,3R)-2,3-dihydroxy-3-methylpentanoate = (S)-3-methyl-2-oxopentanoate + H2O [RHEA:27694]
Step 3 of 4: dihydroxy-acid dehydratase (EC 4.2.1.9). Genes: ilvD (ATL41_2512, A0A2A9EHL5)
  (2R,3R)-2,3-dihydroxy-3-methylpentanoate = (S)-3-methyl-2-oxopentanoate + H2O [RHEA:27694]
  (2R)-2,3-dihydroxy-3-methylbutanoate = 3-methyl-2-oxobutanoate + H2O [RHEA:24809]
Step 4 of 4: branched-chain-amino-acid transaminase (EC 2.6.1.42). Genes: ATL41_2519 (A0A2A9EGJ3)
  L-isoleucine + 2-oxoglutarate = (S)-3-methyl-2-oxopentanoate + L-glutamate [RHEA:24801]
  L-valine + 2-oxoglutarate = 3-methyl-2-oxobutanoate + L-glutamate [RHEA:24813]
  L-leucine + 2-oxoglutarate = 4-methyl-2-oxopentanoate + L-glutamate [RHEA:18321]
